L-lysine biosynthesis via AAA pathway in Mangrovibacterium marinum

Class: Amino-acid biosynthesis. Proteins placed by automatic annotation (unreviewed entries).

Sub-pathway: L-lysine from L-alpha-aminoadipate (fungal route)
Step 3 of 3: saccharopine dehydrogenase (NAD(+), L-lysine-forming) (EC 1.5.1.7). Genes: C8N47_10240 (A0A2T5C5B3)
  L-saccharopine + NAD(+) + H2O = L-lysine + 2-oxoglutarate + NADH + H(+) [RHEA:12440]
